DTTP biosynthesis in Hymenobacter sediminicola

Class: Pyrimidine metabolism. Proteins placed by automatic annotation (unreviewed entries).

Member: thymidylate synthase (EC 2.1.1.45). Genes: thyA (H4317_09085, A0A7G7WC33)
  dUMP + (6R)-5,10-methylene-5,6,7,8-tetrahydrofolate = 7,8-dihydrofolate + dTMP [RHEA:12104]
